Oxidative phosphorylation in Permianibacter aggregans

Class: Energy metabolism. Proteins placed by automatic annotation (unreviewed entries).

Member: cytochrome-c oxidase (EC 7.1.1.9). Genes: EV696_11844 (A0A4R6UK45), EV696_109131 (A0A4V6PWQ5)
  4 Fe(II)-[cytochrome c] + O2 + 8 H(+)(in) = 4 Fe(III)-[cytochrome c] + 2 H2O + 4 H(+)(out) [RHEA:11436]
Other members. Genes: EV696_11841 (A0A4R6UFX0)
